Organism: Drosophila melanogaster

Ligands in cell-cell communication lists:
Ag5r: listed by FlyPhoneDB2; other; moderate rank; prediction
Ag5r2: listed by FlyPhoneDB2; other; moderate rank; prediction
CG16995: listed by FlyPhoneDB2; other; moderate rank; prediction
CG17633 (Zinc carboxypeptidase A 1): listed by FlyPhoneDB2; other; low rank; prediction
CG42780: listed by FlyPhoneDB2; other; moderate rank; prediction
GILT3 (GILT-like protein 3): listed by FlyPhoneDB2; other; low rank; prediction
PGRP-SA (Peptidoglycan-recognition protein SA): listed by FlyPhoneDB2; other; low rank; prediction
Vago (Protein Vago): listed by FlyPhoneDB2; other; low rank; prediction
alphaTry (Trypsin alpha): listed by FlyPhoneDB2; other; moderate rank; prediction
deltaTry (Trypsin delta): listed by FlyPhoneDB2; other; moderate rank; prediction
myo: listed by FlyPhoneDB2; other; low rank; prediction

Receptor: nSyb
Protein name: Neuronal synaptobrevin